7,8-dihydroneopterin triphosphate biosynthesis in Tautonia plasticadhaerens

Class: Cofactor biosynthesis. Proteins placed by automatic annotation (unreviewed entries).

Sub-pathway: 7,8-dihydroneopterin triphosphate from GTP
Step 1 of 1: GTP cyclohydrolase I (EC 3.5.4.16). Genes: folE (ElP_14160, A0A518GYA2)
  GTP + H2O = 7,8-dihydroneopterin 3'-triphosphate + formate + H(+) [RHEA:17473]
